Organism: Sphingomonas koreensis. Proteins placed by automatic annotation (unreviewed entries).

Sub-pathway: 1-deoxy-D-xylulose 5-phosphate from D-glyceraldehyde 3-phosphate and pyruvate
Step 1 of 1: 1-deoxy-D-xylulose-5-phosphate synthase (EC 2.2.1.7). Genes: dxs (BRX40_07400, A0A1L6J8P3)
  D-glyceraldehyde 3-phosphate + pyruvate + H(+) = 1-deoxy-D-xylulose 5-phosphate + CO2 [RHEA:12605]

Pathway: 1-deoxy-D-xylulose 5-phosphate biosynthesis (metabolic intermediate biosynthesis) in Sphingomonas koreensis.
